A KEGG organism pathway
Organism: Ancylobacter polymorphus (Prokaryotes > Bacteria > Alphaproteobacteria > Ancylobacter)
Genes are placed on KEGG's reference pathway by orthology. The organism may not use every step.

## Reaction sequence 1
1) D-Glucose 1-phosphate => dTDP-glucose. dTTP + D-Glucose 1-phosphate <=> Diphosphate + dTDP-glucose (R02328, EC 2.7.7.24). Catalysed by glucose-1-phosphate thymidylyltransferase: rfbA (K9D25_02470).
2) dTDP-glucose => dTDP-4-oxo-6-deoxy-D-glucose. dTDP-glucose <=> dTDP-4-oxo-6-deoxy-D-glucose + H2O (R06513, EC 4.2.1.46). Catalysed by dTDP-glucose 4,6-dehydratase: rfbB (K9D25_02480).
3) dTDP-4-oxo-6-deoxy-D-glucose <=> dTDP-4-dehydro-beta-L-rhamnose (R06514, EC 5.1.3.13). Catalysed by dTDP-4-dehydrorhamnose 3,5-epimerase: rfbC (K9D25_02485).
4) dTDP-4-dehydro-beta-L-rhamnose => dTDP-L-rhamnose. dTDP-L-rhamnose + NADP+ <=> dTDP-4-dehydro-beta-L-rhamnose + NADPH + H+ (R02777, EC 1.1.1.133). Catalysed by dTDP-4-dehydrorhamnose reductase: rfbD (K9D25_02475).

## Reaction sequence 2 (genes listed for only part of it)
1) D-Ribulose 5-phosphate <=> D-Arabinose 5-phosphate. D-Arabinose 5-phosphate <=> D-Ribulose 5-phosphate (R01530, EC 5.3.1.13). Catalysed by arabinose-5-phosphate isomerase: K9D25_14825.
2) D-Arabinose 5-phosphate => 3-Deoxy-D-manno-octulosonate 8-phosphate. 3-Deoxy-D-manno-octulosonate 8-phosphate + Orthophosphate <=> Phosphoenolpyruvate + D-Arabinose 5-phosphate + H2O (R03254, EC 2.5.1.55). Catalysed by 2-dehydro-3-deoxyphosphooctonate aldolase (KDO 8-P synthase): kdsA (K9D25_14820).
3) 3-Deoxy-D-manno-octulosonate 8-phosphate => 3-Deoxy-D-manno-octulosonate. Reaction R03350. No gene is listed for this step.
4) 3-Deoxy-D-manno-octulosonate => CMP-3-deoxy-D-manno-octulosonate. CTP + 3-Deoxy-D-manno-octulosonate <=> Diphosphate + CMP-3-deoxy-D-manno-octulosonate (R03351, EC 2.7.7.38). Catalysed by 3-deoxy-manno-octulosonate cytidylyltransferase (CMP-KDO synthetase): K9D25_11155.

## Reaction sequence 3 (genes listed for only part of it)
1) UDP-N-acetyl-alpha-D-glucosamine => UDP-N-acetyl-2-amino-2-deoxy-D-glucuronate. UDP-N-acetyl-alpha-D-glucosamine + 2 NAD+ + H2O <=> UDP-N-acetyl-2-amino-2-deoxy-D-glucuronate + 2 NADH + 2 H+ (R00421, EC 1.1.1.136). Catalysed by UDP-N-acetyl-D-glucosamine/UDP-N-acetyl-D-galactosamine dehydrogenase: tviB (K9D25_08885).
2) UDP-N-acetyl-2-amino-2-deoxy-D-glucuronate <=> UDP-N-acetyl-D-galactosaminuronic acid. Reaction R08706. No gene is listed for this step.
3) From the substrate of step 1: UDP-N-acetyl-alpha-D-glucosamine => UDP-N-acetyl-D-galactosamine. Reaction R00418. No gene is listed for this step.
4) UDP-N-acetyl-D-galactosamine => UDP-N-acetyl-D-galactosaminuronic acid. UDP-N-acetyl-D-galactosamine + 2 NAD+ + H2O <=> UDP-N-acetyl-D-galactosaminuronic acid + 2 NADH + 2 H+ (R06894, EC 1.1.1.-). Catalysed by UDP-N-acetyl-D-glucosamine/UDP-N-acetyl-D-galactosamine dehydrogenase: tviB.

## Further reactions
  UDP-glucose => UDP-glucuronate. UDP-glucose + H2O + 2 NAD+ <=> UDP-glucuronate + 2 NADH + 2 H+ (R00286, EC 1.1.1.22). Catalysed by UDPglucose 6-dehydrogenase: K9D25_07910.
  UDP-2-acetamido-2-deoxy-alpha-D-ribo-hex-3-uluronate => UDP-2-acetamido-3-amino-2,3-dideoxy-alpha-D-glucuronate. UDP-2-acetamido-2-deoxy-alpha-D-ribo-hex-3-uluronate + L-Glutamate <=> UDP-2-acetamido-3-amino-2,3-dideoxy-alpha-D-glucuronate + 2-Oxoglutarate (R10141, EC 2.6.1.98). Catalysed by UDP-2-acetamido-2-deoxy-ribo-hexuluronate aminotransferase: K9D25_13535.
  GDP-mannose => GDP-4-dehydro-6-deoxy-D-mannose. GDP-mannose <=> GDP-4-dehydro-6-deoxy-D-mannose + H2O (R00888, EC 4.2.1.47). Catalysed by GDPmannose 4,6-dehydratase: gmd (K9D25_10730).
  D-Mannose 1-phosphate <=> GDP-mannose. GTP + D-Mannose 1-phosphate <=> Diphosphate + GDP-mannose (R00885, EC 2.7.7.13). Catalysed by mannose-1-phosphate guanylyltransferase / mannose-6-phosphate isomerase: K9D25_06850.
  D-Glucose 1-phosphate <=> UDP-glucose. UTP + D-Glucose 1-phosphate <=> Diphosphate + UDP-glucose (R00289, EC 2.7.7.9). Catalysed by UTP--glucose-1-phosphate uridylyltransferase: K9D25_11025.
  N-Acetyl-alpha-D-glucosamine 1-phosphate => UDP-N-acetyl-alpha-D-glucosamine. UTP + N-Acetyl-alpha-D-glucosamine 1-phosphate <=> Diphosphate + UDP-N-acetyl-alpha-D-glucosamine (R00416, EC 2.7.7.23). Catalysed by bifunctional UDP-N-acetylglucosamine pyrophosphorylase / glucosamine-1-phosphate N-acetyltransferase: glmU (K9D25_15145).

## Compounds on the reference map, across all species
UDP-glucose; UDP-N-acetyl-alpha-D-glucosamine; UDP-alpha-D-galactose; D-Fructose 6-phosphate; GDP-mannose; D-Glucose 1-phosphate; CMP-N-acetylneuraminate; UDP-glucuronate; UDP-N-acetyl-D-galactosamine; N-Acetylneuraminate; D-Mannose 6-phosphate; GDP-L-fucose; CDP-glucose; UDP-D-galacturonate; D-Mannose 1-phosphate; N-Acetyl-D-mannosamine; dTDP-4-dehydro-beta-L-rhamnose; dTDP-glucose; UDP-N-acetyl-D-mannosamine; CDP-4-dehydro-6-deoxy-D-glucose; GDP-4-dehydro-6-deoxy-D-mannose; CDP-abequose; UDP-L-iduronate; GDP-6-deoxy-D-talose; GDP-6-deoxy-D-mannose; dTDP-6-deoxy-beta-L-talose; dTDP-L-rhamnose; CDP-3,6-dideoxy-D-glucose; CDP-3,6-dideoxy-D-mannose; UDP-alpha-D-galactofuranose; dTDP-4-amino-4,6-dideoxy-D-glucose; CDP-4-dehydro-3,6-dideoxy-D-glucose; dTDP-4-amino-4,6-dideoxy-D-galactose; N-Acetyl-alpha-D-glucosamine 1-phosphate; UDP-N-acetyl-2-amino-2-deoxy-D-glucuronate; UDP-2-acetamido-4-dehydro-2,6-dideoxyglucose; UDP-2-acetamido-4-amino-2,4,6-trideoxy-alpha-D-glucose; dTDP-4-acetamido-4,6-dideoxy-D-glucose; UDP-N-acetyl-D-mannosaminouronate; dTDP-D-fucose; dTDP-4-oxo-6-deoxy-D-glucose; dTDP-3-oxo-6-deoxy-D-glucose; dTDP-3-amino-3,6-dideoxy-D-glucose; UDP-N-acetyl-D-galactosaminuronic acid; CDP-4-dehydro-3,6-dideoxy-D-glucose epimer; CDP-ascarylose; UDP-2,3-diacetamido-2,3-dideoxy-alpha-D-glucuronate; UDP-2,3-diacetamido-2,3-dideoxy-alpha-D-mannuronate; UDP-2-acetamido-2,6-dideoxy-beta-L-arabino-hexos-4-ulose; dTDP-3-amino-3,6-dideoxy-alpha-D-galactopyranose; dTDP-3-dehydro-6-deoxy-alpha-D-galactopyranose; UDP-4-amino-4,6-dideoxy-N-acetyl-beta-L-altrosamine; UDP-2,4-bis(acetamido)-2,4,6-trideoxy-beta-L-altropyranose; 2,4-Bis(acetamido)-2,4,6-trideoxy-beta-L-altropyranose; Pseudaminic acid; CMP-pseudaminic acid; dTDP-3-acetamido-3,6-dideoxy-alpha-D-galactopyranose; UDP-2-acetamido-3-amino-2,3-dideoxy-alpha-D-glucuronate; UDP-2-acetamido-2-deoxy-alpha-D-ribo-hex-3-uluronate; dTDP-4-acetamido-4,6-dideoxy-alpha-D-galactose; GDP-4-dehydro-3,6-dideoxy-alpha-D-mannose; GDP-beta-L-colitose; GDP-4-amino-4,6-dideoxy-alpha-D-mannose; GDP-4-acetamido-4,6-dideoxy-alpha-D-mannose; dTDP-alpha-D-fucofuranose; UDP-2-acetamido-2,6-dideoxy-beta-L-talose; UDP-2-acetamido-2,6-dideoxy-beta-L-lyxo-4-hexulose; UDP-N-acetyl-beta-L-fucosamine; UDP-2-acetamido-2-deoxy-alpha-D-galacturonamide; UDP-2,3-dideoxy-2-acetamido-3-acetamidino-alpha-D-mannuronic acid; UDP-2-acetamido-4-(D-alanylamino)-2,4,6-trideoxy-alpha-D-glucopyranose; UDP-2-acetamido-4-(D-alanylamino)-2,4,6-trideoxy-alpha-D-mannopyranose; 2-Acetamido-4-(D-alanylamino)-2,4,6-trideoxy-D-mannopyranose; 5-N-Acetyl-7-N-(D-alanyl)-legionaminic acid; CMP-5-N-acetyl-7-N-(D-alanyl)-legionaminic acid; UDP-2,4-diacetamido-2,4,6-trideoxy-beta-L-idose; UDP-2,4-diacetamido-2,4,6-trideoxy-beta-L-gulose; 2,4-Diacetamido-2,4,6-trideoxy-beta-L-gulose; 5,7-Diacetamido-3,5,7,9-tetradeoxy-L-glycero-D-galacto-non-2-ulosonic acid; CMP-5,7-diacetamido-3,5,7,9-tetradeoxy-L-glycero-D-galacto-non-2-ulosonic acid; dTDP-3-acetamido-3,6-dideoxy-alpha-D-glucose; UDP-2-acetamido-2,6-dideoxy-beta-L-mannose; UDP-2-acetamido-2,6-dideoxy-beta-L-glucose; UDP-2-acetamido-2,6-dideoxy-alpha-D-galactose; UDP-2-acetamido-2,6-dideoxy-alpha-D-glucose; UDP-2,6-dideoxy-2-acetamidino-beta-L-galactose; UDP-4-amino-4,6-dideoxy-N-acetyl-beta-L-idosamine; GDP-N-formyl-alpha-D-perosamine; UDP-2-acetamido-4-amino-2,4,6-trideoxy-D-galactose; UDP-2-acetamido-2-deoxy-L-altruronic acid

The pathway described above: O-Antigen nucleotide sugar biosynthesis - Ancylobacter polymorphus
KEGG pathway apol00541
Class: Metabolism > Glycan biosynthesis and metabolism

The O-antigen is a repetitive glycan polymer with a repeat unit of two to six sugar residues, and comprises the outermost and immunogenic domain of the lipopolysaccharide (map00540). Most of the sugar residues are derived from nucleotide sugars and the genes for their biosynthesis seem to be well conserved among Gram-negative bacterial species. They include UDP-sugars synthesized from Glc-1P via UDP-Glc or from GlcNAc-1P via UDP-GlcNAc, GDP-sugars synthesized from Fru-6P via GDP-Man, and dTDP-sugars and CDP-sugars synthesized from Glc-1P via dTDP-Glc and CDP-Glc, respectively. CMP-sugars are also synthesized from UDP-GlcNAc. The O-antigen nucleotide sugar biosynthesis genes often form gene clusters with glycosyltransferase genes and other processing genes such as for translocation and polymerization.

## Modules complete in this genome
  dTDP-L-Rha biosynthesis, Glc-1P => dTDP-L-Rha (M00793)

## Related pathways
  Amino sugar and nucleotide sugar metabolism
